Glycerophospholipid metabolism in Chryseotalea sanaruensis

Class: Membrane lipid metabolism. Proteins placed by automatic annotation (unreviewed entries).

Member: glycerol-3-phosphate dehydrogenase [NAD(P)(+)] (EC 1.1.1.94); glycerol-3-phosphate dehydrogenase (NAD(+)) (EC 1.1.1.8). Genes: gpsA (SanaruYs_35900, A0A401UEQ5)
  sn-glycerol 3-phosphate + NAD(+) = dihydroxyacetone phosphate + NADH + H(+) [RHEA:11092]
  sn-glycerol 3-phosphate + NADP(+) = dihydroxyacetone phosphate + NADPH + H(+) [RHEA:11096]
